Organism: Tepidimonas sediminis. Proteins placed by automatic annotation (unreviewed entries).

Sub-pathway: (S)-malate from isocitrate
Step 2 of 2: malate synthase (EC 2.3.3.9). Genes: glcB (Tsedi_01144, A0A554WQR8)
  glyoxylate + acetyl-CoA + H2O = (S)-malate + CoA + H(+) [RHEA:18181]

Pathway: glyoxylate cycle (carbohydrate metabolism) in Tepidimonas sediminis.
